Glycine, serine and threonine metabolism - Danaus plexippus (monarch butterfly)
KEGG pathway dpl00260
Organism: Danaus plexippus (monarch butterfly) (Eukaryotes > Animals > Insects > Lepidoptera)
Genes are placed on KEGG's reference pathway by orthology. The organism may not use every step.
Class: Metabolism > Amino acid metabolism

[Serine biosynthesis, glycerate-3P => serine (module M00020, complete in this genome)]
1. 3-Phospho-D-glycerate <=> 3-Phosphonooxypyruvate. 3-Phospho-D-glycerate + NAD+ <=> 3-Phosphonooxypyruvate + NADH + H+ (R01513, EC 1.1.1.95). Catalysed by D-3-phosphoglycerate dehydrogenase / 2-oxoglutarate reductase: KGM_212576.
2. 3-Phosphonooxypyruvate <=> O-Phospho-L-serine. O-Phospho-L-serine + 2-Oxoglutarate <=> 3-Phosphonooxypyruvate + L-Glutamate (R04173, EC 2.6.1.52). Catalysed by phosphoserine aminotransferase: KGM_201041.
3. O-Phospho-L-serine => L-Serine. O-Phospho-L-serine + H2O <=> L-Serine + Orthophosphate (R00582, EC 3.1.3.3). Catalysed by phosphoserine phosphatase: KGM_207714A.

[Glycine cleavage system (module M00621, complete in this genome)]
1. Glycine + Lipoylprotein <=> [Protein]-S8-aminomethyldihydrolipoyllysine + CO2 (R03425, EC 1.4.4.2). Catalysed by glycine cleavage system P protein (glycine dehydrogenase): KGM_207953.
2. [Protein]-S8-aminomethyldihydrolipoyllysine + Tetrahydrofolate <=> Dihydrolipoylprotein + 5,10-Methylenetetrahydrofolate + Ammonia (R04125, EC 2.1.2.10). Catalysed by glycine cleavage system T protein (aminomethyltransferase): KGM_205008.
3. Dihydrolipoylprotein => Lipoylprotein. Dihydrolipoylprotein + NAD+ <=> Lipoylprotein + NADH + H+ (R03815, EC 1.8.1.4). Catalysed by dihydrolipoyl dehydrogenase: KGM_215921.
4. From the substrate of step 2: Glycine + Tetrahydrofolate => Ammonia + 5,10-Methylenetetrahydrofolate. Glycine + Tetrahydrofolate + NAD+ <=> 5,10-Methylenetetrahydrofolate + Ammonia + CO2 + NADH + H+ (R01221, EC 1.4.1.27). Catalysed by glycine cleavage system P protein (glycine dehydrogenase): KGM_207953; dihydrolipoyl dehydrogenase: KGM_215921; glycine cleavage system T protein (aminomethyltransferase): KGM_205008; glycine cleavage system H protein: KGM_203006.

[Cysteine biosynthesis, homocysteine + serine => cysteine (module M00338, complete in this genome)]
1. L-Serine + L-Homocysteine => L-Cystathionine. L-Serine + L-Homocysteine <=> L-Cystathionine + H2O (R01290, EC 4.2.1.22). Catalysed by cystathionine beta-synthase: KGM_202278A, KGM_202279A.
2. L-Cystathionine <=> L-Cysteine. L-Cystathionine + H2O <=> L-Cysteine + Ammonia + 2-Oxobutanoate (R01001, EC 4.4.1.1). Catalysed by cystathionine gamma-lyase: KGM_215780.

[Further reactions]
Glycine <=> L-Serine. 5,10-Methylenetetrahydrofolate + Glycine + H2O <=> Tetrahydrofolate + L-Serine (R00945, EC 2.1.2.1). Catalysed by glycine hydroxymethyltransferase: KGM_205888.
L-Serine => Pyruvate. L-Serine <=> Pyruvate + Ammonia (R00220, EC 4.3.1.19). Catalysed by threonine dehydratase: KGM_202329.
Sarcosine => Glycine. Sarcosine + Tetrahydrofolate + Electron-transferring flavoprotein <=> Glycine + 5,10-Methylenetetrahydrofolate + Reduced electron-transferring flavoprotein (R00611, EC 1.5.8.3). Catalysed by sarcosine dehydrogenase: KGM_204504.
Betaine aldehyde => Betaine. Betaine aldehyde + NAD+ + H2O <=> Betaine + NADH + 2 H+ (R02565, EC 1.2.1.8). Catalysed by aldehyde dehydrogenase family 7 member A1: KGM_212105.
Betaine aldehyde => Betaine. Betaine aldehyde + NADP+ + H2O <=> Betaine + NADPH + 2 H+ (R02566, EC 1.2.1.8). Catalysed by aldehyde dehydrogenase family 7 member A1: KGM_212105.
L-Threonine <=> Glycine. L-Threonine <=> Glycine + Acetaldehyde (R00751, EC 4.1.2.48). Catalysed by threonine aldolase: KGM_215050.
Glycine => Glyoxylate. Glycine + H2O + Oxygen <=> Glyoxylate + Ammonia + Hydrogen peroxide (R00366, EC 1.4.3.3). Catalysed by D-amino-acid oxidase: KGM_215078.
Glycine <=> Sarcosine. S-Adenosyl-L-methionine + Glycine <=> S-Adenosyl-L-homocysteine + Sarcosine (R00367, EC 2.1.1.20). Catalysed by glycine N-methyltransferase: KGM_204745.
Glycine <=> L-2-Amino-3-oxobutanoic acid. Acetyl-CoA + Glycine <=> CoA + L-2-Amino-3-oxobutanoic acid (R00371, EC 2.3.1.29). Catalysed by glycine C-acetyltransferase: KGM_214664.
Aminoacetone => Methylglyoxal. Aminoacetone + H2O + Oxygen <=> Methylglyoxal + Ammonia + Hydrogen peroxide (R02529, EC 1.4.3.4). Catalysed by monoamine oxidase: KGM_206379.
Glycine <=> Glyoxylate. Glycine + 2-Oxoglutarate <=> Glyoxylate + L-Glutamate (R00372, EC 2.6.1.44). Catalysed by alanine-glyoxylate transaminase / (R)-3-amino-2-methylpropionate-pyruvate transaminase: KGM_210383; alanine-glyoxylate transaminase / serine-glyoxylate transaminase / serine-pyruvate transaminase: KGM_201669.
Glycine => 5-Aminolevulinate. Succinyl-CoA + Glycine <=> 5-Aminolevulinate + CoA + CO2 (R00830, EC 2.3.1.37). Catalysed by 5-aminolevulinate synthase: KGM_209785.
Glycine <=> L-Allothreonine. L-Allothreonine <=> Glycine + Acetaldehyde (R06171, EC 4.1.2.48). Catalysed by threonine aldolase: KGM_215050.
L-Threonine => 2-Oxobutanoate. L-Threonine <=> 2-Oxobutanoate + Ammonia (R00996, EC 4.3.1.19). Catalysed by threonine dehydratase: KGM_202329.
L-Threonine => L-2-Amino-3-oxobutanoic acid. L-Threonine + NAD+ <=> L-2-Amino-3-oxobutanoic acid + NADH + H+ (R01465, EC 1.1.1.103). Catalysed by threonine 3-dehydrogenase: KGM_214109, KGM_214110.
L-Serine <=> Hydroxypyruvate. L-Serine + Pyruvate <=> Hydroxypyruvate + L-Alanine (R00585, EC 2.6.1.51). Catalysed by alanine-glyoxylate transaminase / serine-glyoxylate transaminase / serine-pyruvate transaminase: KGM_201669.
L-Serine <=> Glycine. L-Serine + Glyoxylate <=> Hydroxypyruvate + Glycine (R00588, EC 2.6.1.45). Catalysed by alanine-glyoxylate transaminase / serine-glyoxylate transaminase / serine-pyruvate transaminase: KGM_201669.
L-Serine => L-Cysteine. L-Serine + Hydrogen sulfide <=> L-Cysteine + H2O (R00891, EC 4.2.1.22). Catalysed by cystathionine beta-synthase: KGM_202278A, KGM_202279A.
D-Glycerate <=> Hydroxypyruvate. D-Glycerate + NAD+ <=> Hydroxypyruvate + NADH + H+ (R01388, EC 1.1.1.81). Catalysed by glyoxylate/hydroxypyruvate reductase: KGM_200976, KGM_201025.
D-Glycerate <=> Hydroxypyruvate. D-Glycerate + NADP+ <=> Hydroxypyruvate + NADPH + H+ (R01392, EC 1.1.1.79, 1.1.1.81). Catalysed by glyoxylate/hydroxypyruvate reductase: KGM_200976, KGM_201025.
D-Glycerate => 2-Phospho-D-glycerate. D-Glycerate + ATP <=> 2-Phospho-D-glycerate + ADP (R08572, EC 2.7.1.165). Catalysed by glycerate 2-kinase: KGM_215554.
2-Phospho-D-glycerate <=> 3-Phospho-D-glycerate (R01518, EC 5.4.2.11). Catalysed by 2,3-bisphosphoglycerate-dependent phosphoglycerate mutase: KGM_201813.

[Modules complete in this genome]
Serine biosynthesis, glycerate-3P => serine (M00020)
Cysteine biosynthesis, homocysteine + serine => cysteine (M00338)
Glycine cleavage system (M00621)
